Organism: Coffea canephora
Source: MapMan bin assignment (PLAZA 5.0)

Genes assigned to this bin (2):
- Cc04_g01080
- Cc06_g12500

MapMan bin: Phytohormone action > jasmonic acid > perception and signal transduction > receptor complex > component JAZ
Identifier: 11.7.2.1.2
Parent bin: Phytohormone action > jasmonic acid > perception and signal transduction > receptor complex
